Organism: Microbacterium pseudoresistens. Proteins placed by automatic annotation (unreviewed entries).

Sub-pathway: AMP from IMP
Step 1 of 2: adenylosuccinate synthase (EC 6.3.4.4). Genes: purA (BKA02_001008, A0A7Y9EU16)
  IMP + L-aspartate + GTP = N(6)-(1,2-dicarboxyethyl)-AMP + GDP + phosphate + 2 H(+) [RHEA:15753]

Pathway: AMP biosynthesis via de novo pathway (purine metabolism) in Microbacterium pseudoresistens.
